Tricarboxylic acid cycle in Levilactobacillus acidifarinae DSM 19394 = JCM 15949

Class: Carbohydrate metabolism. Proteins placed by automatic annotation (unreviewed entries).

Sub-pathway: (S)-malate from fumarate
Step 1 of 1: fumarate hydratase (EC 4.2.1.2). Genes: fumC (FD25_GL001561, A0A0R1LH03)
  (S)-malate = fumarate + H2O [RHEA:12460]

Sub-pathway: isocitrate from oxaloacetate
Step 2 of 2: aconitate hydratase (EC 4.2.1.3). Genes: FD25_GL001579 (A0A0R1LH66)
  citrate = D-threo-isocitrate [RHEA:10336]
